# Cell cycle organisation > organelle division > plastid division > FtsZ prokaryotic-tubulin filaments > component FtsZ2

Organism: Ceratophyllum demersum
Source: MapMan bin assignment (PLAZA 5.0)

Genes assigned to this bin (2):
- CDE08G0463
- CDE02G1445

Identifier: 13.6.1.1.2
Parent bin: Cell cycle organisation > organelle division > plastid division > FtsZ prokaryotic-tubulin filaments
